# Protein export - Streptomyces argyrophylli
KEGG pathway sarg03060
Organism: Streptomyces argyrophylli (Prokaryotes > Bacteria > Actinomycetota > Streptomyces)
The steps and any description are KEGG's general ones. This genome's genes are matched to them by orthology.
Class: Genetic Information Processing > Folding, sorting and degradation

Genes
* secY (HKX69_00715): preprotein translocase subunit SecY [K03076]
* secY (HKX69_13940): preprotein translocase subunit SecY [K03076]
* secE (HKX69_14155): preprotein translocase subunit SecE [K03073]
* secG (HKX69_26325): preprotein translocase subunit SecG [K03075]
* secD (HKX69_28685): protein translocase subunit SecD [K03072]
* secF (HKX69_28690): protein translocase subunit SecF [K03074]
* secD (HKX69_01055): protein translocase subunit SecD [K12257]
* yajC (HKX69_28680): preprotein translocase subunit YajC [K03210]
* yidC (HKX69_17405): membrane protein insertase YidC [K03217]
* yidC (HKX69_21540): membrane protein insertase YidC [K03217]
* secA (HKX69_20870): preprotein translocase subunit SecA [K03070; EC 7.4.2.8]
* ffh (HKX69_09625): signal recognition particle protein [K03106; EC 3.6.5.4]
* ffs (HKX69_18100): signal recognition particle sRNA small type [K01983]
* ftsY (HKX69_09655): signal recognition particle-docking protein FtsY [K03110]
* HKX69_25290: ArsA family ATPase [K01551; EC 7.3.2.7, 7.3.-.-]
* tatA (HKX69_07400): Sec-independent protein translocase subunit TatA [K03116]
* tatA (HKX69_28030): Sec-independent protein translocase subunit TatA [K03116]
* HKX69_11960: Sec-independent protein translocase subunit TatB [K03117]
* tatC (HKX69_28035): twin-arginine translocase subunit TatC [K03118]
* lepB (HKX69_09560): signal peptidase I [K03100; EC 3.4.21.89]
* lepB (HKX69_09565): signal peptidase I [K03100; EC 3.4.21.89]
* lepB (HKX69_09570): signal peptidase I [K03100; EC 3.4.21.89]
* lepB (HKX69_09575): signal peptidase I [K03100; EC 3.4.21.89]
* lepB (HKX69_20755): signal peptidase I [K03100; EC 3.4.21.89]
* HKX69_25585: signal peptidase II [K03101; EC 3.4.23.36]
